Protoheme biosynthesis in Nocardioides silvaticus

Class: Porphyrin-containing compound metabolism. Proteins placed by automatic annotation (unreviewed entries).

Member: coproporphyrin ferrochelatase (EC 4.99.1.9). Genes: cpfC (DJ010_06065, A0A316TN96)
  Fe-coproporphyrin III + 2 H(+) = coproporphyrin III + Fe(2+) [RHEA:49572]
